# Methane metabolism - Arcobacter cloacae
KEGG pathway aclo00680
Organism: Arcobacter cloacae (Prokaryotes > Bacteria > Campylobacterota > Arcobacter)
Genes are placed on KEGG's reference pathway by orthology. The organism may not use every step.
Class: Metabolism > Energy metabolism

Methane is metabolized principally by methanotrophs and methanogens in the global carbon cycle. Methanotrophs consume methane as the only source of carbon, while methanogens produce methane as a metabolic byproduct. Methylotrophs, which are microorganisms that can obtain energy for growth by oxidizing one-carbon compounds, such as methanol and methane, are situated between methanotrophs and methanogens. Methanogens can obtain energy for growth by converting a limited number of substrates to methane under anaerobic conditions. Three types of methanogenic pathways are known: CO2 to methane, methanol to methane, and acetate to methane. Methanogens use 2-mercaptoethanesulfonate (CoM; coenzyme M) as the terminal methyl carrier in methanogenesis and have four enzymes for CoM biosynthesis. Coenzyme B-Coenzyme M heterodisulfide reductase (Hdr), requiring for the final reaction steps of methanogenic pathway, is divided into two types: cytoplasmic HdrABC in most methanogens and membrane-bound HdrED in Methanosarcina species. In methanotrophs and methyltrophs methane is oxidized to form formaldehyde, which is at the diverging point for further oxidation to CO2 for energy source and assimilation for biosynthesis. There are three pathways that convert formaldehyde to C2 or C3 compounds: serine pathway, ribulose monophosphate pathway, and xylulose monophosphate pathway. The first two pathways are found in prokaryotes and the third is found in yeast. As a special case of methylotrophs, various amines can be used as carbon sources in trimethylamine metabolism.

Serine biosynthesis, glycerate-3P => serine (module M00020, partly present):
Step 1: 3-Phospho-D-glycerate => 3-Phosphonooxypyruvate. 3-Phospho-D-glycerate + NAD+ <=> 3-Phosphonooxypyruvate + NADH + H+ (R01513, EC 1.1.1.95). Catalysed by D-3-phosphoglycerate dehydrogenase / 2-oxoglutarate reductase: serA (ACLO_2365).
Step 2: 3-Phosphonooxypyruvate => O-Phospho-L-serine. Reaction R04173. No gene is listed for this step.
Step 3: O-Phospho-L-serine => L-Serine. O-Phospho-L-serine + H2O <=> L-Serine + Orthophosphate (R00582, EC 3.1.3.3). Catalysed by phosphoserine phosphatase: serB (ACLO_0348).

Formaldehyde assimilation, xylulose monophosphate pathway (module M00344, partly present):
Step 1: Formaldehyde => Glycerone. Reaction R01440. No gene is listed for this step.
Step 2: Glycerone => Glycerone phosphate. Reaction R01011. No gene is listed for this step.
Step 3: Glycerone phosphate <=> D-Fructose 1,6-bisphosphate. D-Fructose 1,6-bisphosphate <=> Glycerone phosphate + D-Glyceraldehyde 3-phosphate (R01068, EC 4.1.2.13). Catalysed by fructose-bisphosphate aldolase, class II: fbaA (ACLO_0489).
Step 4: D-Fructose 1,6-bisphosphate => D-Fructose 6-phosphate. D-Fructose 1,6-bisphosphate + H2O <=> D-Fructose 6-phosphate + Orthophosphate (R00762, EC 3.1.3.11). Catalysed by fructose-1,6-bisphosphatase I: fbp (ACLO_1347).

Further reactions:
Glycine => L-Serine. 5,10-Methylenetetrahydrofolate + Glycine + H2O <=> Tetrahydrofolate + L-Serine (R00945, EC 2.1.2.1). Catalysed by glycine hydroxymethyltransferase: glyA1 (ACLO_0801), glyA2 (ACLO_1669).
2-Phospho-D-glycerate <=> Phosphoenolpyruvate. 2-Phospho-D-glycerate <=> Phosphoenolpyruvate + H2O (R00658, EC 4.2.1.11). Catalysed by enolase 1/2/3: eno (ACLO_2517).
Oxaloacetate => (S)-Malate. (S)-Malate + NAD+ <=> Oxaloacetate + NADH + H+ (R00342, EC 1.1.1.37). Catalysed by malate dehydrogenase: mdh (ACLO_1441).
Acetate <=> Acetyl phosphate. ATP + Acetate <=> ADP + Acetyl phosphate (R00315, EC 2.7.2.1). Catalysed by acetate kinase: ackA1 (ACLO_0623), ackA2 (ACLO_0625).
Acetyl phosphate <=> Acetyl-CoA. Acetyl-CoA + Orthophosphate <=> CoA + Acetyl phosphate (R00230, EC 2.3.1.8). Catalysed by phosphate acetyltransferase: pta (ACLO_0624).
Acetate <=> Acetyl-CoA. ATP + Acetate + CoA <=> AMP + Diphosphate + Acetyl-CoA (R00235, EC 6.2.1.1). Catalysed by acetyl-CoA synthetase: ACLO_2180.
(2R)-3-Sulfolactate => 3-Sulfopyruvate. (2R)-3-Sulfolactate + NAD+ <=> 3-Sulfopyruvate + NADH + H+ (R07136, EC 1.1.1.37). Catalysed by malate dehydrogenase: mdh.
L-Serine => 5,10-Methylenetetrahydromethanopterin. L-Serine + 5,6,7,8-Tetrahydromethanopterin <=> 5,10-Methylenetetrahydromethanopterin + Glycine + H2O (R09099, EC 2.1.2.1). Catalysed by glycine hydroxymethyltransferase: glyA1, glyA2.
2-Phospho-D-glycerate <=> 3-Phospho-D-glycerate (R01518, EC 5.4.2.12). Catalysed by 2,3-bisphosphoglycerate-independent phosphoglycerate mutase: pgm (ACLO_2296).
Formate => CO2. Formate + NAD+ <=> H+ + CO2 + NADH (R00519, EC 1.17.1.9). Catalysed by formate dehydrogenase major subunit: fdhA (ACLO_1701); formate dehydrogenase iron-sulfur subunit: fdhGII (ACLO_1700); formate dehydrogenase subunit gamma: fdhO (ACLO_1699).
Acetyl-CoA => Pyruvate. 2 Reduced ferredoxin + Acetyl-CoA + CO2 + 2 H+ <=> 2 Oxidized ferredoxin + Pyruvate + CoA (R01196, EC 1.2.7.1). Catalysed by pyruvate ferredoxin oxidoreductase alpha subunit: porA (ACLO_0157); pyruvate ferredoxin oxidoreductase beta subunit: porB (ACLO_0156); pyruvate ferredoxin oxidoreductase delta subunit: porD (ACLO_0158); pyruvate ferredoxin oxidoreductase gamma subunit: porG (ACLO_0159).

Compounds on the reference map, across all species:
CO2; Pyruvate; Acetyl-CoA; Acetate; Oxaloacetate; Glycine; Glyoxylate; Formate; L-Serine; Formaldehyde; Phosphoenolpyruvate; L-Tyrosine; D-Fructose 6-phosphate; Tetrahydrofolate; Glycerone phosphate; D-Glyceraldehyde 3-phosphate; Methanol; 5,10-Methylenetetrahydrofolate; (S)-Malate; Hydroxypyruvate; Glycerone; 3-Phospho-D-glycerate; D-Ribulose 5-phosphate; Methylamine; Acetyl phosphate; D-Xylulose 5-phosphate; CO; D-Glycerate; 2-Oxoadipate; D-Fructose 1,6-bisphosphate; Tyramine; Dimethylamine; Trimethylamine; Sulfoacetaldehyde; 2-Phospho-D-glycerate; Methanofuran; Coenzyme F420; Formylmethanofuran; O-Phospho-L-serine; S-Formylglutathione; N-Methyl-L-glutamate; Reduced coenzyme F420; Trimethylamine N-oxide; 5,6,7,8-Tetrahydromethanopterin; 5-Formyl-5,6,7,8-tetrahydromethanopterin; Methane; 3-Phosphonooxypyruvate; Coenzyme M; 2-(Methylthio)ethanesulfonate; 5,10-Methenyltetrahydromethanopterin; L-Malyl-CoA; 5,10-Methylenetetrahydromethanopterin; 5-Methyl-5,6,7,8-tetrahydromethanopterin; Coenzyme B; 5-Amino-6-(1-D-ribitylamino)uracil; Coenzyme M 7-mercaptoheptanoylthreonine-phosphate heterodisulfide; 3-Sulfopyruvate; D-arabino-Hex-3-ulose 6-phosphate; (2R)-O-Phospho-3-sulfolactate; (2R)-3-Sulfolactate; S-(Hydroxymethyl)glutathione; (R)-(Homo)2-citrate; 2-Oxopimelate; 2-Oxosuberate; 7-Oxoheptanoic acid; 7-Mercaptoheptanoic acid; 7-Mercaptoheptanoylthreonine; (-)-threo-Iso(homo)2-citrate; (R)-(Homo)3-citrate; (-)-threo-Iso(homo)3-citrate; 5-Methyl-H4SPT; Tetrahydrosarcinapterin; Coenzyme F420-3; Coenzyme F420-1; Coenzyme F420-0; 7,8-Didemethyl-8-hydroxy-5-deazariboflavin; (2S)-Lactyl-2-diphospho-5'-guanosine; (2S)-2-Phospholactate; cis-(Homo)2-aconitate; cis-(Homo)3-aconitate; gamma-Glutamyltyramine; (5-Formylfuran-3-yl)methyl phosphate; [5-(Aminomethyl)furan-3-yl]methyl phosphate; [5-(Aminomethyl)furan-3-yl]methyl diphosphate; (4-{4-[2-(gamma-L-Glutamylamino)ethyl]phenoxymethyl}furan-2-yl)methanamine; 5-Amino-5-(4-hydroxybenzyl)-6-(D-ribitylimino)-5,6-dihydrouracil; Dehydro coenzyme F420-0; Enolpyruvoyl-2-diphospho-5'-guanosine

Related pathways:
Glycolysis / Gluconeogenesis; Pentose phosphate pathway; Glycine, serine and threonine metabolism; Lysine biosynthesis; Glyoxylate and dicarboxylate metabolism; Other carbon fixation pathways; Riboflavin metabolism; Folate biosynthesis; Nitrogen metabolism; Sulfur metabolism
